# Valine, leucine and isoleucine biosynthesis - Aggregatibacter segnis
KEGG pathway aseg00290
Organism: Aggregatibacter segnis (Prokaryotes > Bacteria > other Gammaproteobacteria > Aggregatibacter)
Genes are placed on KEGG's reference pathway by orthology. The organism may not use every step.
Class: Metabolism > Amino acid metabolism

Valine/isoleucine biosynthesis, pyruvate => valine / 2-oxobutanoate => isoleucine (module M00019, complete in this genome):
(1) Pyruvate => (S)-2-Acetolactate. (S)-2-Acetolactate + CO2 <=> 2 Pyruvate (R00226, EC 2.2.1.6). Catalysed by acetolactate synthase I/II/III large subunit: ilvG (NCTC10977_00691), ilvI (NCTC10977_01516); acetolactate synthase I/III small subunit: ilvH (NCTC10977_01517); acetolactate synthase II small subunit: ilvM (NCTC10977_00690).
(2) (S)-2-Acetolactate <=> 3-Hydroxy-3-methyl-2-oxobutanoic acid (R05071, EC 1.1.1.86). Catalysed by ketol-acid reductoisomerase: ilvC (NCTC10977_00127).
(3) 3-Hydroxy-3-methyl-2-oxobutanoic acid <=> (R)-2,3-Dihydroxy-3-methylbutanoate. (R)-2,3-Dihydroxy-3-methylbutanoate + NADP+ <=> 3-Hydroxy-3-methyl-2-oxobutanoic acid + NADPH + H+ (R04440, EC 1.1.1.86). Catalysed by ketol-acid reductoisomerase: ilvC.
* Alternative to steps 2-3: (S)-2-Acetolactate => (R)-2,3-Dihydroxy-3-methylbutanoate. (R)-2,3-Dihydroxy-3-methylbutanoate + NADP+ <=> (S)-2-Acetolactate + NADPH + H+ (R04439, EC 1.1.1.86). Catalysed by ketol-acid reductoisomerase: ilvC.
(4) (R)-2,3-Dihydroxy-3-methylbutanoate => 3-Methyl-2-oxobutanoic acid. (R)-2,3-Dihydroxy-3-methylbutanoate <=> 3-Methyl-2-oxobutanoic acid + H2O (R04441, EC 4.2.1.9). Catalysed by dihydroxy-acid dehydratase: ilvD (NCTC10977_00688).
(5) 3-Methyl-2-oxobutanoic acid => L-Valine. L-Valine + 2-Oxoglutarate <=> 3-Methyl-2-oxobutanoic acid + L-Glutamate (R01214, EC 2.6.1.42). Catalysed by branched-chain amino acid aminotransferase: ilvE (NCTC10977_01575).
(6) New starting compound: 2-Oxobutanoate => (S)-2-Aceto-2-hydroxybutanoate. Pyruvate + 2-Oxobutanoate <=> (S)-2-Aceto-2-hydroxybutanoate + CO2 (R08648, EC 2.2.1.6). Catalysed by acetolactate synthase I/II/III large subunit: ilvG, ilvI; acetolactate synthase I/III small subunit: ilvH; acetolactate synthase II small subunit: ilvM.
(7) (S)-2-Aceto-2-hydroxybutanoate <=> (R)-3-Hydroxy-3-methyl-2-oxopentanoate (R05069, EC 1.1.1.86). Catalysed by ketol-acid reductoisomerase: ilvC.
(8) (R)-3-Hydroxy-3-methyl-2-oxopentanoate <=> (R)-2,3-Dihydroxy-3-methylpentanoate. (R)-2,3-Dihydroxy-3-methylpentanoate + NADP+ <=> (R)-3-Hydroxy-3-methyl-2-oxopentanoate + NADPH + H+ (R05068, EC 1.1.1.86). Catalysed by ketol-acid reductoisomerase: ilvC.
(9) (R)-2,3-Dihydroxy-3-methylpentanoate => (S)-3-Methyl-2-oxopentanoic acid. (R)-2,3-Dihydroxy-3-methylpentanoate <=> (S)-3-Methyl-2-oxopentanoic acid + H2O (R05070, EC 4.2.1.9). Catalysed by dihydroxy-acid dehydratase: ilvD.
(10) (S)-3-Methyl-2-oxopentanoic acid => L-Isoleucine. L-Isoleucine + 2-Oxoglutarate <=> (S)-3-Methyl-2-oxopentanoic acid + L-Glutamate (R02199, EC 2.6.1.42). Catalysed by branched-chain amino acid aminotransferase: ilvE.

Leucine biosynthesis, 2-oxoisovalerate => 2-oxoisocaproate (module M00432, complete in this genome):
(1) 3-Methyl-2-oxobutanoic acid + Acetyl-CoA => alpha-Isopropylmalate. alpha-Isopropylmalate + CoA <=> Acetyl-CoA + 3-Methyl-2-oxobutanoic acid + H2O (R01213, EC 2.3.3.13). Catalysed by 2-isopropylmalate synthase: leuA (NCTC10977_00766).
(2) alpha-Isopropylmalate <=> (2R,3S)-3-Isopropylmalate. alpha-Isopropylmalate <=> 2-Isopropylmaleate + H2O (R03968, EC 4.2.1.33). Catalysed by 3-isopropylmalate/(R)-2-methylmalate dehydratase large subunit: leuC (NCTC10977_00764); 3-isopropylmalate/(R)-2-methylmalate dehydratase small subunit: leuD1 (NCTC10977_00763). Then: (2R,3S)-3-Isopropylmalate <=> 2-Isopropylmaleate + H2O (R04001, EC 4.2.1.33). Catalysed by 3-isopropylmalate/(R)-2-methylmalate dehydratase large subunit: leuC; 3-isopropylmalate/(R)-2-methylmalate dehydratase small subunit: leuD1.
(3) (2R,3S)-3-Isopropylmalate => 4-Methyl-2-oxopentanoate. (2R,3S)-3-Isopropylmalate + NAD+ <=> (2S)-2-Isopropyl-3-oxosuccinate + NADH + H+ (R04426, EC 1.1.1.85). Catalysed by 3-isopropylmalate dehydrogenase: leuB (NCTC10977_00765). Then: 4-Methyl-2-oxopentanoate + CO2 <=> (2S)-2-Isopropyl-3-oxosuccinate (R01652). Non-enzymatic.

Isoleucine biosynthesis, pyruvate => 2-oxobutanoate (module M00535, partly present):
(1) Pyruvate => (R)-2-Methylmalate. Reaction R07399. No gene is listed for this step.
(2) (R)-2-Methylmalate => 2-Methylmaleate. (R)-2-Methylmalate <=> 2-Methylmaleate + H2O (R03896, EC 4.2.1.35). Catalysed by 3-isopropylmalate/(R)-2-methylmalate dehydratase large subunit: leuC; 3-isopropylmalate/(R)-2-methylmalate dehydratase small subunit: leuD1.
(3) 2-Methylmaleate => D-erythro-3-Methylmalate. 2-Methylmaleate + H2O <=> D-erythro-3-Methylmalate (R03898, EC 4.2.1.35). Catalysed by 3-isopropylmalate/(R)-2-methylmalate dehydratase large subunit: leuC; 3-isopropylmalate/(R)-2-methylmalate dehydratase small subunit: leuD1.
(4) D-erythro-3-Methylmalate => 2-Oxobutanoate. 2-Oxobutanoate + CO2 + NADH + H+ <=> D-erythro-3-Methylmalate + NAD+ (R00994, EC 1.1.1.85). Catalysed by 3-isopropylmalate dehydrogenase: leuB.

Further reactions:
* L-Threonine => 2-Oxobutanoate. L-Threonine <=> 2-Oxobutanoate + Ammonia (R00996, EC 4.3.1.19). Catalysed by threonine dehydratase: ilvA (NCTC10977_00686).
* 3-Methyl-2-oxobutanoic acid <=> L-Valine. L-Valine + Pyruvate <=> 3-Methyl-2-oxobutanoic acid + L-Alanine (R01215, EC 2.6.1.66). Catalysed by alanine-synthesizing transaminase: NCTC10977_00869.
* L-Leucine <=> 4-Methyl-2-oxopentanoate. L-Leucine + 2-Oxoglutarate <=> 4-Methyl-2-oxopentanoate + L-Glutamate (R01090, EC 2.6.1.42). Catalysed by branched-chain amino acid aminotransferase: ilvE.

Modules complete in this genome:
* Valine/isoleucine biosynthesis, pyruvate => valine / 2-oxobutanoate => isoleucine (M00019)
* Isoleucine biosynthesis, threonine => 2-oxobutanoate => isoleucine (M00570)
* Leucine biosynthesis, 2-oxoisovalerate => 2-oxoisocaproate (M00432)
